Pathway: Two-component system - Bombiscardovia nodaiensis
KEGG pathway bnk02020
Organism: Bombiscardovia nodaiensis (Prokaryotes > Bacteria > Actinomycetota > Bombiscardovia)
Projected from a reference pathway through KEGG orthologs, so not all of it need apply to this organism.
Only part of this genome's gene assignments is listed here.
Class: Environmental Information Processing > Signal transduction

[Genes]
* KIM372_14940: cytochrome ubiquinol oxidase subunit I [K00425; EC 7.1.1.7]
* KIM372_14930: cytochrome c oxidase assembly protein [K00426; EC 7.1.1.7]
* glnA1 (KIM372_07060): glutamine synthetase [K01915; EC 6.3.1.2]
* glnA (KIM372_12000): type I glutamate--ammonia ligase [K01915; EC 6.3.1.2]
* pstS (KIM372_13680): phosphate transport system substrate-binding protein [K02040]
* KIM372_16880: pilus biosynthesis protein [K02283; EC 7.4.2.8]
* KIM372_12770: hypothetical protein [K08641; EC 3.4.13.22]
* ptpA (KIM372_04860): phosphotyrosine protein phosphatase [K25307; EC 3.1.3.48]
